A KEGG organism pathway
Organism: Sulfurovum mangrovi (Prokaryotes > Bacteria > Campylobacterota > Sulfurovum)
Projected from a reference pathway through KEGG orthologs, so not all of it need apply to this organism.

## Reactions
  L-Tyrosine <=> 3-(4-Hydroxyphenyl)pyruvate. L-Tyrosine + 2-Oxoglutarate <=> 3-(4-Hydroxyphenyl)pyruvate + L-Glutamate (R00734, EC 2.6.1.1, 2.6.1.9). Catalysed by aspartate aminotransferase: LN246_08155; histidinol-phosphate aminotransferase: hisC (LN246_11280).
  3,4-Dihydroxyphenylethyleneglycol <=> 3,4-Dihydroxymandelaldehyde. 3,4-Dihydroxyphenylethyleneglycol + NAD+ <=> 3,4-Dihydroxymandelaldehyde + NADH + H+ (R04880, EC 1.1.1.1). Catalysed by alcohol dehydrogenase: LN246_00970.

This pathway is Tyrosine metabolism - Sulfurovum mangrovi.
KEGG pathway smab00350
Class: Metabolism > Amino acid metabolism
